[NiFe] hydrogenase maturation in Methanoplanus limicola DSM 2279

Class: Protein modification. Proteins placed by automatic annotation (unreviewed entries).

Member. Genes: Metlim_2584 (H1Z478)
  C-terminal L-cysteinyl-[HypE protein] + carbamoyl phosphate + ATP + H2O = C-terminal S-carboxamide-L-cysteinyl-[HypE protein] + AMP + phosphate + diphosphate + H(+) [RHEA:55636]
